Valine, leucine and isoleucine biosynthesis in unclassified Christensenellaceae-Catabacteriaceae (metagenomic species pangenome msp_1172)
Subsystem of Gut microbiome atlas model msp_1172, a genome-scale metabolic model of unclassified Christensenellaceae-Catabacteriaceae (metagenomic species pangenome msp_1172). It holds 3 reactions.
The model file names no subsystems; reactions are grouped by the subsystem or pathway that their identifiers have in BiGG, VMH, KEGG or MetaCyc, so a group may be only a fragment of its pathway.

- H2O + Acetyl-CoA + 3-Methyl-2-oxobutanoate → CoA + H+ + 2-Isopropylmalate in the cytosol. 3-Carboxy-3-hydroxy-4-methylpentanoate 3-methyl-2-oxobutanoate-lyase (EC 2.3.3.13, 4.1.3.12), no gene assigned.
- H2O + Pyruvate + Acetyl-CoA → CoA + H+ + D-Citramalate in the cytosol. rxn05109 (EC 2.3.3.-, 2.3.1.182), no gene assigned.
- Pyruvate + H+ + 2-Oxobutyrate → CO2 + 2-Aceto-2-hydroxybutanoate in the cytosol. 2-aceto-2-hydroxybutanoate synthase (EC 4.1.3.18), no gene assigned.